L-glutamine biosynthesis I

Organism: Arabidopsis lyrata
Source: AlyrataCyc enzyme list, placed on PMN pathways by enzyme name (computationally predicted pathway/genome database)

Identifier: GLNSYN-PWY
Synonyms: L-glutamine - L-glutamate pathway
Pathway class: Ammonia Assimilation; L-glutamine Biosynthesis
Part of: ammonia assimilation cycle I
Linked pathways: L-glutamate -> L-glutamate Biosynthesis
Evidence in the reference record: experimental

Summary (from the reference record of this pathway):
In addition to be a building block for protein synthesis, glutamine, along with glutamate, asparagine, and aspartate are used to transport nitrogen through out the plant, and they represent 70% total free amino acids in Arabidopsis. Nitrogen is first assimilated from the soil into glutamine and glutamate via glutamine synthetase and glutamate synthase, and later into aspartate and asparagine via aspartate aminotransferase and asparagine synthetase. Plants have two types of glutamine synthetase isoenzymes: one located in the cytosol (GS1) and the other in the chloroplast (GS2). The Arabidopsis GS1 is encoded by a small family of five genes, whereas GS2 is encoded by a single gene. GS1 is the major form of glutamine synthetase detected in the root. In leaves, both GS1 and GS2 are abundant. GS1 is induced by sucrose. GS2 is induced by light (indeed phytochrome) and sucrose. The sucrose-inductions of GS1 and GS2 are at both mRNA and enzyme activity levels. In contrast, amino acids (aspartate, asparagine, glutamate and glutamine) were shown to have an antagonistic effect on the sucrose-induction of GS1 and GS2. Thus, the metabolic regulation of GS1 and GS2 in plant is controlled by the relative ratio of carbon versus nitrogen[PMID 10482686].

Reaction steps:
1. ammonium + L-glutamate + ATP => H+ + L-glutamine + ADP + phosphate (EC 6.3.1.2; GLUTAMINESYN-RXN)
   enzyme: glutamine synthetase, encoded by AL3G30980, AL6G39010, AL6G27540, AL6G45820, AL6G34480, AL1G55330, AL4G20360, AL2G23890, AL5G34060, AL1G55110, AL7G46360, AL7G51840, AL7G44490

Genes (13): AL3G30980, AL6G39010, AL6G27540, AL6G45820, AL6G34480, AL1G55330, AL4G20360, AL2G23890, AL5G34060, AL1G55110, AL7G46360, AL7G51840, AL7G44490
